# Tryptophan metabolism - Octadecabacter arcticus
KEGG pathway oar00380
Organism: Octadecabacter arcticus (Prokaryotes > Bacteria > Alphaproteobacteria > Octadecabacter)
The steps and any description are KEGG's general ones. This genome's genes are matched to them by orthology.
Class: Metabolism > Amino acid metabolism

## Reactions
* 3-Hydroxy-L-kynurenine => 3-Hydroxyanthranilate. 3-Hydroxy-L-kynurenine + H2O <=> 3-Hydroxyanthranilate + L-Alanine (R02668, EC 3.7.1.3). Catalysed by kynureninase: kynU (OA238_c34940).
* 3-Hydroxyanthranilate => Cinnavalininate. 2 3-Hydroxyanthranilate + 4 Oxygen <=> Cinnavalininate + 2 Superoxide + 2 Hydrogen peroxide + 2 H+ (R02670, EC 1.11.1.21). Catalysed by catalase-peroxidase: katG (OA238_c19500).
* Indole-3-acetaldehyde => Indole-3-acetate. Indole-3-acetaldehyde + NAD+ + H2O <=> Indole-3-acetate + NADH + H+ (R02678, EC 1.2.1.3). Catalysed by aldehyde dehydrogenase (NAD+): OA238_c31390, OA238_c34210, OA238_c35010, OA238_c44970, OA238_c47800.
* (Indol-3-yl)acetamide => Indole-3-acetate. (Indol-3-yl)acetamide + H2O <=> Indole-3-acetate + Ammonia (R03096, EC 3.5.1.4). Catalysed by amidase: amiE (OA238_c47390).
* 3-Indoleacetonitrile => (Indol-3-yl)acetamide. (Indol-3-yl)acetamide <=> 3-Indoleacetonitrile + H2O (R04020, EC 4.2.1.84). Catalysed by nitrile hydratase subunit alpha: OA238_c10400, OA238_c26170; nitrile hydratase subunit beta: OA238_c10410, OA238_c10420, OA238_c26160.
* L-Formylkynurenine => Formylanthranilate. L-Formylkynurenine + H2O <=> Formylanthranilate + L-Alanine (R03936, EC 3.7.1.3). Catalysed by kynureninase: kynU.
* L-Kynurenine => Anthranilate. L-Kynurenine + H2O <=> Anthranilate + L-Alanine (R00987, EC 3.7.1.3). Catalysed by kynureninase: kynU.
* 3-Hydroxykynurenamine => 4,8-Dihydroxyquinoline. 3-Hydroxykynurenamine + Oxygen <=> 4,8-Dihydroxyquinoline + Ammonia + Hydrogen peroxide (R04907, EC 1.4.3.4). Catalysed by monoamine oxidase: OA238_c17570, OA238_c43840.
* 2-Oxoadipate => Glutaryl-CoA. 2-Oxoadipate + CoA + NAD+ <=> Glutaryl-CoA + CO2 + NADH + H+ (R01933, EC 1.2.1.-). Catalysed by dihydrolipoyl dehydrogenase: lpdA1 (OA238_c04150), lpdA2 (OA238_c11670), lpdA4 (OA238_c43210); 2-oxoglutarate dehydrogenase E2 component (dihydrolipoamide succinyltransferase): sucB (OA238_c04170).
* Glutaryl-CoA => Crotonoyl-CoA. Glutaryl-CoA + Electron-transferring flavoprotein <=> Crotonoyl-CoA + Reduced electron-transferring flavoprotein + CO2 (R02488, EC 1.3.8.6). Catalysed by glutaryl-CoA dehydrogenase: OA238_c25970, OA238_c28100.
* Crotonoyl-CoA => (S)-3-Hydroxybutanoyl-CoA. (S)-3-Hydroxybutanoyl-CoA <=> Crotonoyl-CoA + H2O (R03026, EC 4.2.1.17). Catalysed by 3-hydroxyacyl-CoA dehydrogenase / enoyl-CoA hydratase / 3-hydroxybutyryl-CoA epimerase: fadJ (OA238_c33070).
* (S)-3-Hydroxybutanoyl-CoA => Acetoacetyl-CoA. (S)-3-Hydroxybutanoyl-CoA + NAD+ <=> Acetoacetyl-CoA + NADH + H+ (R01975, EC 1.1.1.35). Catalysed by 3-hydroxyacyl-CoA dehydrogenase / enoyl-CoA hydratase / 3-hydroxybutyryl-CoA epimerase: fadJ.
* Acetoacetyl-CoA => Acetyl-CoA. 2 Acetyl-CoA <=> CoA + Acetoacetyl-CoA (R00238, EC 2.3.1.9). Catalysed by acetyl-CoA C-acetyltransferase: OA238_160p1440, phaA1 (OA238_c00230), fadA (OA238_c33060), phaA2 (OA238_c37860), thlA (OA238_c40960), OA238_c42670.
* 5-Hydroxykynurenamine => 4,6-Dihydroxyquinoline. 5-Hydroxykynurenamine + H2O + Oxygen <=> 4,6-Dihydroxyquinoline + Ammonia + Hydrogen peroxide + H2O (R04908, EC 1.4.3.4). Catalysed by monoamine oxidase: OA238_c17570, OA238_c43840.
* Serotonin => 5-Hydroxyindoleacetaldehyde. Serotonin + H2O + Oxygen <=> 5-Hydroxyindoleacetaldehyde + Ammonia + Hydrogen peroxide (R02908, EC 1.4.3.4). Catalysed by monoamine oxidase: OA238_c17570, OA238_c43840.
* 5-Hydroxyindoleacetaldehyde => 5-Hydroxyindoleacetate. 5-Hydroxyindoleacetaldehyde + NAD+ + H2O <=> 5-Hydroxyindoleacetate + H+ + NADH (R04903, EC 1.2.1.3). Catalysed by aldehyde dehydrogenase (NAD+): OA238_c31390, OA238_c34210, OA238_c35010, OA238_c44970, OA238_c47800.
* Tryptamine => Indole-3-acetaldehyde. Tryptamine + H2O + Oxygen <=> Indole-3-acetaldehyde + Ammonia + Hydrogen peroxide (R02173, EC 1.4.3.4). Catalysed by monoamine oxidase: OA238_c17570, OA238_c43840.

## Compounds on the reference map, across all species
Acetyl-CoA; L-Tryptophan; Anthranilate; 2-Oxoadipate; L-Kynurenine; Indolepyruvate; Acetoacetyl-CoA; Tryptamine; Indole; Glutaryl-CoA; 3-Hydroxyanthranilate; Indole-3-acetaldehyde; 5-Hydroxy-L-tryptophan; Serotonin; Crotonoyl-CoA; Indole-3-acetate; Indole-3-ethanol; N-Acetylserotonin; 7,8-Dihydroxykynurenate; (S)-3-Hydroxybutanoyl-CoA; 7,8-Dihydro-7,8-dihydroxykynurenate; 4-(2-Aminophenyl)-2,4-dioxobutanoate; Melatonin; 4-Hydroxy-2-quinolinecarboxylic acid; 2-Aminophenol; 2-Aminophenoxazin-3-one; N-Acetylisatin; 2-Aminomuconate; N-Acetylindoxyl; Xanthurenic acid; (Indol-3-yl)acetamide; L-Formylkynurenine; 2,3-Dihydroxyindole; Indole-3-acetaldehyde oxime; 3-Indoleacetonitrile; 3-Hydroxy-L-kynurenine; (Indol-3-yl)glycolaldehyde; gamma-Oxalocrotonate; 2-Formylaminobenzaldehyde; Quinolinate; 2-Aminomuconate semialdehyde; 2-Amino-3-carboxymuconate semialdehyde; 5-Hydroxyindoleacetaldehyde; 5-Hydroxyindoleacetate; 3-Hydroxykynurenamine; 4,8-Dihydroxyquinoline; 5-Hydroxykynurenamine; 4,6-Dihydroxyquinoline; Cinnavalininate; 5-(3'-Carboxy-3'-oxopropenyl)-4,6-dihydroxypicolinate; Formyl-N-acetyl-5-methoxykynurenamine; 6-Hydroxymelatonin; 3-Methylindolepyruvate; 4-(2-Amino-3-hydroxyphenyl)-2,4-dioxobutanoate; 5-Hydroxyindolepyruvate; Formyl-5-hydroxykynurenamine; 5-Hydroxy-N-formylkynurenine; 5-Hydroxykynurenine; 4-(2-Amino-5-hydroxyphenyl)-2,4-dioxobutanoate; Formylanthranilate; 5-(2'-Formylethyl)-4,6-dihydroxypicolinate; 5-(2'-Carboxyethyl)-4,6-dihydroxypicolinate; 5-(3'-Carboxy-3'-oxopropyl)-4,6-dihydroxypicolinate; Indoxyl; 5-Methoxytryptamine; 5-Methoxyindoleacetate; 6-Hydroxykynurenate; 8-Methoxykynurenate; 3-Methoxyanthranilate; 5-Hydroxyindoleacetylglycine; 3-Methyldioxyindole; 2-Formaminobenzoylacetate; Glucobrassicin; N-Methylserotonin; N-Methyltryptamine; Skatole; Picolinic acid; Indolylmethylthiohydroximate; Indolylmethyl-desulfoglucosinolate; S-(Indolylmethylthiohydroximoyl)-L-cysteine; N-Hydroxyl-tryptamine; (R)-(Indol-3-yl)lactate; 2-Oxoindole-3-acetate; Didemethylasterriquinone D

## Related pathways
* Glycolysis / Gluconeogenesis; Benzoate degradation; Phenylalanine, tyrosine and tryptophan biosynthesis; Aminobenzoate degradation; Nicotinate and nicotinamide metabolism
